Organism: Nocardioides marinus. Proteins placed by automatic annotation (unreviewed entries).

Sub-pathway: L-tryptophan from chorismate
Step 2 of 5: anthranilate phosphoribosyltransferase (EC 2.4.2.18). Genes: trpD (BKA05_002168, A0A7Y9YEB7)
  N-(5-phospho-beta-D-ribosyl)anthranilate + diphosphate = 5-phospho-alpha-D-ribose 1-diphosphate + anthranilate [RHEA:11768]
Step 4 of 5: indole-3-glycerol-phosphate synthase (EC 4.1.1.48). Genes: trpC (BKA05_002059, A0A7Y9YF55)
  1-(2-carboxyphenylamino)-1-deoxy-D-ribulose 5-phosphate + H(+) = (1S,2R)-1-C-(indol-3-yl)glycerol 3-phosphate + CO2 + H2O [RHEA:23476]
Step 5 of 5: tryptophan synthase (EC 4.2.1.20). Genes: trpB (BKA05_002058, A0A7Y9YE41), trpA (BKA05_002057, A0A7Y9YFW6)
  (1S,2R)-1-C-(indol-3-yl)glycerol 3-phosphate + L-serine = D-glyceraldehyde 3-phosphate + L-tryptophan + H2O [RHEA:10532]

Pathway: L-tryptophan biosynthesis (amino-acid biosynthesis) in Nocardioides marinus.
